L-alanine degradation via dehydrogenase pathway in Nonomuraea turkmeniaca

Class: Amino-acid degradation. Proteins placed by automatic annotation (unreviewed entries).

Sub-pathway: NH(3) and pyruvate from L-alanine
Step 1 of 1: alanine dehydrogenase (EC 1.4.1.1). Genes: ald (ETD86_32130, A0A5S4F877), ald (ETD86_16630, A0A5S4FKE4)
  L-alanine + NAD(+) + H2O = pyruvate + NH4(+) + NADH + H(+) [RHEA:18405]
